Galactose metabolism - Agathobacter rectalis ATCC 33656
KEGG pathway ere00052
Organism: Agathobacter rectalis ATCC 33656 (Prokaryotes > Bacteria > Clostridia > Agathobacter)
The steps and any description are KEGG's general ones. This genome's genes are matched to them by orthology.
Class: Metabolism > Carbohydrate metabolism

Galactose degradation, Leloir pathway, galactose => alpha-D-glucose-1P (module M00632, complete in this genome)
1. D-Galactose <=> alpha-D-Galactose (R10619, EC 5.1.3.3). Catalysed by aldose 1-epimerase: EUBREC_0351.
2. alpha-D-Galactose => alpha-D-Galactose 1-phosphate. ATP + alpha-D-Galactose <=> ADP + alpha-D-Galactose 1-phosphate (R01092, EC 2.7.1.6). Catalysed by galactokinase: EUBREC_1387.
3. alpha-D-Galactose 1-phosphate + UDP-glucose <=> UDP-alpha-D-galactose + D-Glucose 1-phosphate. UDP-glucose + alpha-D-Galactose 1-phosphate <=> D-Glucose 1-phosphate + UDP-alpha-D-galactose (R00955, EC 2.7.7.12). Catalysed by UDPglucose--hexose-1-phosphate uridylyltransferase: EUBREC_1388.
4. UDP-alpha-D-galactose <=> UDP-glucose. UDP-glucose <=> UDP-alpha-D-galactose (R00291, EC 5.1.3.2). Catalysed by UDP-glucose 4-epimerase: EUBREC_1949, EUBREC_3245.

Further reactions
* UDP-alpha-D-galactose <=> UDP-alpha-D-galactofuranose (R00505, EC 5.4.99.9). Catalysed by UDP-galactopyranose mutase: EUBREC_2761.
* D-Tagatose 6-phosphate <=> D-Tagatose 1,6-bisphosphate. D-Tagatose 6-phosphate + ATP <=> D-Tagatose 1,6-bisphosphate + ADP (R03236, EC 2.7.1.11). Catalysed by 6-phosphofructokinase 1: EUBREC_1058; ATP-dependent phosphofructokinase / diphosphate-dependent phosphofructokinase: EUBREC_2314, EUBREC_0327.
* D-Tagatose 6-phosphate <=> D-Tagatose 1,6-bisphosphate. CTP + D-Tagatose 6-phosphate <=> CDP + D-Tagatose 1,6-bisphosphate (R03237, EC 2.7.1.11). Catalysed by 6-phosphofructokinase 1: EUBREC_1058.
* D-Tagatose 6-phosphate <=> D-Tagatose 1,6-bisphosphate. UTP + D-Tagatose 6-phosphate <=> UDP + D-Tagatose 1,6-bisphosphate (R03238, EC 2.7.1.11). Catalysed by 6-phosphofructokinase 1: EUBREC_1058.
* D-Tagatose 6-phosphate <=> D-Tagatose 1,6-bisphosphate. ITP + D-Tagatose 6-phosphate <=> IDP + D-Tagatose 1,6-bisphosphate (R03239, EC 2.7.1.11). Catalysed by 6-phosphofructokinase 1: EUBREC_1058.
* Lactose => alpha-D-Glucose + D-Galactose. Lactose + H2O <=> alpha-D-Glucose + D-Galactose (R01678, EC 3.2.1.23). Catalysed by beta-galactosidase: EUBREC_1385, EUBREC_2034, EUBREC_2033, EUBREC_2020.
* alpha-D-Glucose <=> alpha-D-Glucose 6-phosphate. ATP + alpha-D-Glucose <=> ADP + alpha-D-Glucose 6-phosphate (R01786, EC 2.7.1.2). Catalysed by glucokinase: EUBREC_2932.
* Galactan => D-Galactose. Galactan + H2O <=> D-Galactose + Galactan (R01105, EC 3.2.1.23). Catalysed by beta-galactosidase: EUBREC_1385, EUBREC_2034, EUBREC_2033, EUBREC_2020; beta-galactosidase: EUBREC_2453, EUBREC_1317.
* alpha-D-Galactosyl-(1->3)-1D-myo-inositol <=> D-Galactose + myo-Inositol. alpha-D-Galactosyl-(1->3)-1D-myo-inositol + H2O <=> myo-Inositol + D-Galactose (R01194, EC 3.2.1.22). Catalysed by alpha-galactosidase: EUBREC_3387, EUBREC_0489.
* Raffinose => Sucrose. Raffinose + H2O <=> D-Galactose + Sucrose (R01103, EC 3.2.1.22). Catalysed by alpha-galactosidase: EUBREC_3387, EUBREC_0489.
* Sucrose => D-Glucose + D-Fructose. Sucrose + H2O <=> D-Fructose + D-Glucose (R00801, EC 3.2.1.10, 3.2.1.20, 3.2.1.26). Catalysed by oligo-1,6-glucosidase: EUBREC_0891; alpha-glucosidase: EUBREC_0500, EUBREC_3678; beta-fructofuranosidase: EUBREC_0257, EUBREC_0282.
* Raffinose => Melibiose. Raffinose + H2O <=> Melibiose + D-Fructose (R02410, EC 3.2.1.26). Catalysed by beta-fructofuranosidase: EUBREC_0257, EUBREC_0282.
* Melibiose => D-Galactose + D-Glucose. Melibiose + H2O <=> D-Galactose + D-Glucose (R01101, EC 3.2.1.22). Catalysed by alpha-galactosidase: EUBREC_3387, EUBREC_0489.
* Stachyose => D-Galactose + Raffinose. Stachyose + H2O <=> Raffinose + D-Galactose (R03634, EC 3.2.1.22). Catalysed by alpha-galactosidase: EUBREC_3387, EUBREC_0489.
* Stachyose => D-Gal alpha 1->6D-Gal alpha 1->6D-Glucose. Stachyose + H2O <=> D-Gal alpha 1->6D-Gal alpha 1->6D-Glucose + D-Fructose (R03635, EC 3.2.1.26). Catalysed by beta-fructofuranosidase: EUBREC_0257, EUBREC_0282.
* D-Gal alpha 1->6D-Gal alpha 1->6D-Glucose => Melibiose + D-Galactose. D-Gal alpha 1->6D-Gal alpha 1->6D-Glucose + H2O <=> D-Galactose + Melibiose (R05549, EC 3.2.1.22). Catalysed by alpha-galactosidase: EUBREC_3387, EUBREC_0489.
* D-Glucose 1-phosphate <=> alpha-D-Glucose 6-phosphate (R00959, EC 5.4.2.2). Catalysed by phosphoglucomutase: EUBREC_2615.
* 3-beta-D-Galactosyl-sn-glycerol <=> Glycerol + D-Galactose. 3-beta-D-Galactosyl-sn-glycerol + H2O <=> D-Galactose + Glycerol (R01104, EC 3.2.1.22). Catalysed by alpha-galactosidase: EUBREC_3387, EUBREC_0489.
* Epimelibiose <=> D-Mannose + D-Galactose. Epimelibiose + H2O <=> D-Mannose + D-Galactose (R01329, EC 3.2.1.22). Catalysed by alpha-galactosidase: EUBREC_3387, EUBREC_0489.
* Melibiitol <=> D-Sorbitol + D-Galactose. Melibiitol + H2O <=> D-Sorbitol + D-Galactose (R02926, EC 3.2.1.22). Catalysed by alpha-galactosidase: EUBREC_3387, EUBREC_0489.

Modules complete in this genome
* Galactose degradation, Leloir pathway, galactose => alpha-D-glucose-1P (M00632)
* UDP-Gal biosynthesis, Gal => UDP-Gal (M00554)
* UDP-Galf biosynthesis, UDP-Glc => UDP-Galf (M01004)
